1,4-dihydroxy-2-naphthoate biosynthesis in Ornithobacterium rhinotracheale DSM 15997

Class: Quinol/quinone metabolism. Proteins placed by automatic annotation (unreviewed entries).

Sub-pathway: 1,4-dihydroxy-2-naphthoate from chorismate
Step 2 of 7: 2-succinyl-5-enolpyruvyl-6-hydroxy-3-cyclohexene-1-carboxylic-acid synthase (EC 2.2.1.9). Genes: menD (Ornrh_1589, I4A1B3)
  isochorismate + 2-oxoglutarate + H(+) = 5-enolpyruvoyl-6-hydroxy-2-succinyl-cyclohex-3-ene-1-carboxylate + CO2 [RHEA:25593]
Step 6 of 7: 1,4-dihydroxy-2-naphthoyl-CoA synthase (EC 4.1.3.36). Genes: menB (Ornrh_1936, I4A297)
  2-succinylbenzoyl-CoA + H(+) = 1,4-dihydroxy-2-naphthoyl-CoA + H2O [RHEA:26562]
